EMBL GEMs Paraburkholderia sartisoli LMG 24000: 4 hydroxyphenylacetate catabolism
Organism: Paraburkholderia sartisoli LMG 24000
8 reactions and 5 genes.
The model file names no subsystems; reactions are grouped by the subsystem or pathway that their identifiers have in BiGG, VMH, KEGG or MetaCyc, so a group may be only a fragment of its pathway.

reaction | equation | compartment | EC | gene rule | PMID
4HOXPACMOF: 4 hydroxyphenylacetate 3 monooxygenase FADH2 | FADH2 + O2 + 4-Hydroxyphenylacetate -> FAD + H2O + 3-4-Dihydroxyphenylacetate | cytosol | 1.14.14.9 | WP_090530596.1 | -
DHPDO: 3 4 dihydroxyphenylacetate 2 3 dioxygenase | O2 + 3-4-Dihydroxyphenylacetate -> H+ + 2-Hydroxy-5-carboxymethylmuconate-Semialdehyde | cytosol | 1.13.11.15 | - | -
CMCMSAD: 4 carboxy 2 hydroxymuconate 6 semialdehyde dehydrogenase | H2O + NAD+ + 2-Hydroxy-5-carboxymethylmuconate-Semialdehyde -> 2 H+ + NADH + 5-Carboxymethyl-2-hydroxymuconate | cytosol | 1.2.1.60 | WP_090536525.1 | -
CMHMI: 5 carboxymethyl 2 hydroxymuconate delta isomerase | 5-Carboxymethyl-2-hydroxymuconate -> 5-Carboxy-2-oxohept-3-enedioate | cytosol | 5.3.3.10 | - | -
OPTCCL: 5 carboxy 2 oxohept 3 enedioate decarboxylation | H+ + 5-Carboxy-2-oxohept-3-enedioate -> CO2 + 2-Hydroxyhepta-2-4-dienedioate | cytosol | - | WP_090532419.1 or WP_090534582.1 | -
2HH24DDH: 2hh24dd hydratase | H2O + 2-Hydroxyhepta-2-4-dienedioate -> 4-Hydroxy-2-ketopimelate | cytosol | - | - | -
4H2KPILY: 4h2kpi Lyase | 4-Hydroxy-2-ketopimelate -> Pyruvate + Succinic semialdehyde | cytosol | 4.1.2.52 | WP_090534860.1 | -
HPA3MO: 4 hydroxyphenylacetate 3 monooxygenase nadh | H+ + NADH + O2 + 4-Hydroxyphenylacetate -> H2O + NAD+ + 3-4-Dihydroxyphenylacetate | cytosol | 1.14.14.9 | WP_090530596.1 | -

Genes: WP_090534860.1, WP_090530596.1, WP_090536525.1, WP_090532419.1, WP_090534582.1